Organism: Mus musculus

Inferred computationally, by protein orthology, from the curated human pathway; names of forms and residue numbers follow that pathway's proteins.

Steps (the source gives no order; links and order are inferred where one step's product is used by another):

Step 1. Neuroglobin:oxygen dissociates
Inputs: NGB:ferroheme b:O2
Outputs: O2 + NGB:ferroheme b
Location: cytosol
Where:
  NGB:ferroheme b:O2 = complex of O2, NGB:ferroheme b
  NGB:ferroheme b = complex of ferroheme, NGB
  ferroheme = ferroheme b(2-)
Evidence (PubMed): 11029004, 11473128, 11429401
Followed by: step 2

Step 2. Neuroglobin binds oxygen
Inputs: O2 + NGB:ferroheme b
Outputs: NGB:ferroheme b:O2
Location: cytosol
Evidence (PubMed): 18718500, 11029004, 22787149, 11473128, 19919085, 11429401, 12962627, 23160832
Followed by: step 1

Step 3. CYGB binds O2
Inputs: CYGB(Fe2+) dimer + 2 O2
Outputs: CYGB dimer:O2
Location: cytosol
Where:
  CYGB(Fe2+) dimer = complex of 2 CYGB:ferroheme
  CYGB:ferroheme = complex of CYGB, ferroheme
  CYGB dimer:O2 = complex of CYGB(Fe2+) dimer, 2 O2
Evidence (PubMed): 11919282, 14530264, 11893755, 15299006
Followed by: step 4
Leads on, in another pathway, to: CYGB dioxygenates NO

Step 4. CYGB:O2 dissociates
Inputs: CYGB dimer:O2
Outputs: CYGB(Fe2+) dimer + 2 O2
Location: cytosol
Evidence (PubMed): 11919282, 14530264, 11893755, 15299006
Followed by: step 3

Step 5. Myoglobin:oxygen dissociates
Inputs: MB:ferroheme b:O2
Outputs: MB:ferroheme b + O2
Location: cytosol
Where:
  MB:ferroheme b:O2 = complex of MB:ferroheme b, O2
  MB:ferroheme b = complex of MB, ferroheme
Evidence (PubMed): 23195625, 13584010, 5032105, 15601759
Followed by: step 6

Step 6. Myoglobin binds oxygen
Inputs: MB:ferroheme b + O2
Outputs: MB:ferroheme b:O2
Location: cytosol
Evidence (PubMed): 20675544, 13584010, 5032105, 15601759
Followed by: step 5

Members (3): Cygb, Mb, Ngb

Pathway: Intracellular oxygen transport
Reactome R-MMU-8981607; GO: oxygen transport (GO:0015671)

Part of: Transport of small molecules

Evidence (PubMed): 24811692, 24859377, 24477516, 22115833, 15598495, 23388387, 15804831, 28393874, 20933319, 27825818, 27146058, 12475928